A KEGG organism pathway
Organism: Comamonas endophytica (Prokaryotes > Bacteria > Betaproteobacteria > Comamonas)
Derived from the reference map by orthology, which does not show that the pathway is active here.

## Reaction sequence 1 (genes listed for only part of it)
(1) D-Glyceraldehyde 3-phosphate + Pyruvate <=> 1-Deoxy-D-xylulose 5-phosphate. Pyruvate + D-Glyceraldehyde 3-phosphate <=> 1-Deoxy-D-xylulose 5-phosphate + CO2 (R05636, EC 2.2.1.7). Catalysed by 1-deoxy-D-xylulose-5-phosphate synthase: dxs (M9799_13005).
(2) 1-Deoxy-D-xylulose 5-phosphate => 2-C-Methyl-D-erythritol 4-phosphate. 2-C-Methyl-D-erythritol 4-phosphate + NADP+ <=> 1-Deoxy-D-xylulose 5-phosphate + NADPH + H+ (R05688, EC 1.1.1.267). Catalysed by 1-deoxy-D-xylulose-5-phosphate reductoisomerase: ispC (M9799_02825).
(3) 2-C-Methyl-D-erythritol 4-phosphate => 4-(Cytidine 5'-diphospho)-2-C-methyl-D-erythritol. 2-C-Methyl-D-erythritol 4-phosphate + CTP <=> 4-(Cytidine 5'-diphospho)-2-C-methyl-D-erythritol + Diphosphate (R05633, EC 2.7.7.60). Catalysed by 2-C-methyl-D-erythritol 4-phosphate cytidylyltransferase: ispD (M9799_01830).
(4) 4-(Cytidine 5'-diphospho)-2-C-methyl-D-erythritol => 2-Phospho-4-(cytidine 5'-diphospho)-2-C-methyl-D-erythritol. 4-(Cytidine 5'-diphospho)-2-C-methyl-D-erythritol + ATP <=> 2-Phospho-4-(cytidine 5'-diphospho)-2-C-methyl-D-erythritol + ADP (R05634, EC 2.7.1.148). Catalysed by 4-diphosphocytidyl-2-C-methyl-D-erythritol kinase: ispE (M9799_05000).
(5) 2-Phospho-4-(cytidine 5'-diphospho)-2-C-methyl-D-erythritol => 2-C-Methyl-D-erythritol 2,4-cyclodiphosphate. 2-Phospho-4-(cytidine 5'-diphospho)-2-C-methyl-D-erythritol <=> 2-C-Methyl-D-erythritol 2,4-cyclodiphosphate + CMP (R05637, EC 4.6.1.12). Catalysed by 2-C-methyl-D-erythritol 2,4-cyclodiphosphate synthase: ispF (M9799_01825).
(6) 2-C-Methyl-D-erythritol 2,4-cyclodiphosphate => 1-Hydroxy-2-methyl-2-butenyl 4-diphosphate. 2-C-Methyl-D-erythritol 2,4-cyclodiphosphate + 2 Reduced ferredoxin <=> 1-Hydroxy-2-methyl-2-butenyl 4-diphosphate + H2O + 2 Oxidized ferredoxin (R08689, EC 1.17.7.1). Catalysed by (E)-4-hydroxy-3-methylbut-2-enyl-diphosphate synthase: ispG (M9799_03365). Alternatively: 1-Hydroxy-2-methyl-2-butenyl 4-diphosphate + H2O + Oxidized flavodoxin <=> 2-C-Methyl-D-erythritol 2,4-cyclodiphosphate + Reduced flavodoxin (R10859, EC 1.17.7.3). Catalysed by (E)-4-hydroxy-3-methylbut-2-enyl-diphosphate synthase: ispG.
(7) 1-Hydroxy-2-methyl-2-butenyl 4-diphosphate => Isopentenyl diphosphate. 1-Hydroxy-2-methyl-2-butenyl 4-diphosphate + 2 Reduced ferredoxin + 2 H+ <=> Isopentenyl diphosphate + 2 Oxidized ferredoxin + H2O (R05884, EC 1.17.7.4). Catalysed by 4-hydroxy-3-methylbut-2-en-1-yl diphosphate reductase: ispH (M9799_11725).
(8) Isopentenyl diphosphate <=> Dimethylallyl diphosphate. Reaction R01123. No gene is listed for this step.

## Reaction sequence 2 (genes listed for only part of it)
(1) Dimethylallyl diphosphate + Isopentenyl diphosphate => Geranyl diphosphate. Dimethylallyl diphosphate + Isopentenyl diphosphate <=> Diphosphate + Geranyl diphosphate (R01658, EC 2.5.1.1). Catalysed by farnesyl diphosphate synthase: M9799_13000, M9799_18925.
(2) Geranyl diphosphate + Isopentenyl diphosphate => trans,trans-Farnesyl diphosphate. Geranyl diphosphate + Isopentenyl diphosphate <=> Diphosphate + trans,trans-Farnesyl diphosphate (R02003, EC 2.5.1.10). Catalysed by farnesyl diphosphate synthase: M9799_13000, M9799_18925.
(3) trans,trans-Farnesyl diphosphate + Isopentenyl diphosphate => Geranylgeranyl diphosphate. Reaction R02061. No gene is listed for this step.

## Further reactions
Acetyl-CoA <=> Acetoacetyl-CoA. 2 Acetyl-CoA <=> CoA + Acetoacetyl-CoA (R00238, EC 2.3.1.16, 2.3.1.9). Catalysed by acetyl-CoA C-acetyltransferase: M9799_06450, M9799_08230, M9799_11880, M9799_16580; acetyl-CoA acyltransferase: M9799_15445, M9799_17700.
1-Hydroxy-2-methyl-2-butenyl 4-diphosphate => Dimethylallyl diphosphate. Dimethylallyl diphosphate + 2 Oxidized ferredoxin + H2O <=> 1-Hydroxy-2-methyl-2-butenyl 4-diphosphate + 2 Reduced ferredoxin + 2 H+ (R08210, EC 1.17.7.4). Catalysed by 4-hydroxy-3-methylbut-2-en-1-yl diphosphate reductase: ispH.
trans,trans-Farnesyl diphosphate => di-trans,poly-cis-Undecaprenyl diphosphate. trans,trans-Farnesyl diphosphate + 8 Isopentenyl diphosphate <=> di-trans,poly-cis-Undecaprenyl diphosphate + 8 Diphosphate (R06447, EC 2.5.1.31). Catalysed by undecaprenyl diphosphate synthase: uppS (M9799_02835).
trans,trans-Farnesyl diphosphate => all-trans-Octaprenyl diphosphate. trans,trans-Farnesyl diphosphate + 5 Isopentenyl diphosphate <=> all-trans-Octaprenyl diphosphate + 5 Diphosphate (R09248, EC 2.5.1.90). Catalysed by octaprenyl-diphosphate synthase: M9799_05230.
S-Farnesyl protein => Protein C-terminal S-farnesyl-L-cysteine. S-Farnesyl protein + H2O <=> Protein C-terminal S-farnesyl-L-cysteine + Peptide (R09845, EC 3.4.24.84). Catalysed by STE24 endopeptidase: M9799_04585.

This pathway is Terpenoid backbone biosynthesis - Comamonas endophytica.
KEGG pathway cenp00900
Class: Metabolism > Metabolism of terpenoids and polyketides

Terpenoids, also known as isoprenoids, are a large class of natural products consisting of isoprene (C5) units. There are two biosynthetic pathways, the mevalonate pathway and the non-mevalonate pathway or the MEP/DOXP pathway, for the terpenoid building blocks: isopentenyl diphosphate (IPP) and dimethylallyl diphosphate (DMAPP). The action of prenyltransferases then generates higher-order building blocks: geranyl diphosphate (GPP), farsenyl diphosphate (FPP), and geranylgeranyl diphosphate (GGPP), which are the precursors of monoterpenoids (C10), sesquiterpenoids (C15), and diterpenoids (C20), respectively. Condensation of these building blocks gives rise to the precursors of sterols (C30) and carotenoids (C40). The MEP/DOXP pathway is absent in higher animals and fungi, but in green plants the MEP/DOXP and mevalonate pathways co-exist in separate cellular compartments. The MEP/DOXP pathway, operating in the plastids, is responsible for the formation of essential oil monoterpenes and linalyl acetate, some sesquiterpenes, diterpenes, and carotenoids and phytol. The mevalonate pathway, operating in the cytosol, gives rise to triterpenes, sterols, and most sesquiterpenes.
